Organism: Leptospira ilyithenensis. Proteins placed by automatic annotation (unreviewed entries).

Member: preQ1 synthase (EC 1.7.1.13). Genes: queF (EHS11_14930, A0A4R9LMW0)
  7-aminomethyl-7-carbaguanine + 2 NADP(+) = 7-cyano-7-carbaguanine + 2 NADPH + 3 H(+) [RHEA:13409]
Member: tRNA-guanosine(34) preQ1 transglycosylase (EC 2.4.2.29). Genes: tgt (EHS11_14390, A0A4R9LN87), tgt (EHS11_06320, A0A4R9LQB4)
  7-aminomethyl-7-carbaguanine + guanosine(34) in tRNA = 7-aminomethyl-7-carbaguanosine(34) in tRNA + guanine [RHEA:24104]
Member: S-adenosylmethionine:tRNA ribosyltransferase-isomerase (EC 2.4.99.17). Genes: queA (EHS11_00955, A0A4R9LXV5)
  7-aminomethyl-7-carbaguanosine(34) in tRNA + S-adenosyl-L-methionine = epoxyqueuosine(34) in tRNA + adenine + L-methionine + 2 H(+) [RHEA:32155]

Pathway: tRNA-queuosine biosynthesis (trna modification) in Leptospira ilyithenensis.
